# Protein homeostasis > ubiquitin-proteasome system > ubiquitin-fold protein conjugation > MUB conjugation > ubiquitin-fold protein (MUB)

Organism: Micromonas commoda
Source: MapMan bin assignment (PLAZA 5.0)

Genes assigned to this bin (1):
- MCO06G026

Identifier: 19.2.2.5.1
Parent bin: Protein homeostasis > ubiquitin-proteasome system > ubiquitin-fold protein conjugation > MUB conjugation
